Organism: Nocardia colli. Proteins placed by automatic annotation (unreviewed entries).

Sub-pathway: (S)-allantoin from urate
Step 1 of 3: factor independent urate hydroxylase (EC 1.7.3.3). Genes: pucL (F3087_41845, A0A5N0DUH3), pucL (F3087_01300, A0A5N0EKR4)
  urate + O2 + H2O = 5-hydroxyisourate + H2O2 [RHEA:21368]

Pathway: urate degradation (purine metabolism) in Nocardia colli.
